One subsystem of 2792979.8 (emmamglass/bacterialvaginosis_interactions), a genome-scale metabolic model of Gardnerella swidsinskii: 7 reactions and 5 genes.
The model file names no subsystems; reactions are grouped by the subsystem or pathway that their identifiers have in BiGG, VMH, KEGG or MetaCyc, so a group may be only a fragment of its pathway.
Gene identifiers with a prefix, such as gva:HMPREF0424_1286, appear to be sequence matches in KEGG and can belong to other species.

reaction | equation | compartment | EC | gene rule | PMID
glycine oxidase | Glycine → Iminoglycine + 2 H+ | cytosol | 1.4.3.19 | gva:HMPREF0424_1286 | -
Hydroxyethylthiazole Kinase | 4-Methyl-5--2-hydroxyethyl-thiazole + ATP ⇌ 4-Methyl-5--2-phosphoethyl-thiazole + ADP + H+ | cytosol | 2.7.1.50 | gva:HMPREF0424_1158 | -
Hydroxymethylpyrimidine Kinase (Phosphorylating) | Toxopyrimidine + ATP ⇌ ADP + H+ + 4-Amino-5-phosphomethyl-2-methylpyrimidine | cytosol | 2.7.1.49 | gva:HMPREF0424_1159 | -
Hydroxymethylpyrimidine Phosphokinase | 4-Amino-5-phosphomethyl-2-methylpyrimidine + ATP ⇌ 4-Amino-2-methyl-5-diphosphomethylpyrimidine + ADP | cytosol | 2.7.4.7 | gva:HMPREF0424_1159 | -
Rxnqt-4191.D | Thiamine phosphate + H2O → Thiamin + Phosphate + H+ | cytosol | 3.1.3.-, 3.1.3.100, 3.1.3.2 | psuu:Psuf_007680 | -
Thiamine Pyrophosphokinase | ATP + Thiamin ⇌ AMP + TPP + H+ | cytosol | 2.7.6.2 | gva:HMPREF0424_0473 | -
Thiamin Diphosphate Phosphohydrolase | TPP + H2O ⇌ Phosphate + H+ + Thiamine phosphate | cytosol | 3.6.1.15 | psuu:Psuf_007680 | -

Subsystem: Thiamine metabolism